Vesicle trafficking > multi-pathway trafficking regulation > target membrane fusion > SNARE membrane fusion complexes > Qb-type SNARE components > NPSN-group component
Glycine max, MapMan bin assignment (MapMan store resource 533)

Identifier: 22.5.3.1.2.4
Parent bin: Vesicle trafficking > multi-pathway trafficking regulation > target membrane fusion > SNARE membrane fusion complexes > Qb-type SNARE components

Genes assigned to this bin (4):
LOC100796579, LOC100786429, LOC100795077, LOC100778540
